Nucleotide excision repair - Halalkalicoccus jeotgali
KEGG pathway hje03420
Organism: Halalkalicoccus jeotgali (Prokaryotes > Archaea > Methanobacteriota > Halalkalicoccus)
Derived from the reference map by orthology, which does not show that the pathway is active here.
Class: Genetic Information Processing > Replication and repair

Nucleotide excision repair (NER) is a mechanism to recognize and repair bulky DNA damage caused by compounds, environmental carcinogens, and exposure to UV-light. In humans hereditary defects in the NER pathway are linked to at least three diseases: xeroderma pigmentosum (XP), Cockayne syndrome (CS), and trichothiodystrophy (TTD). The repair of damaged DNA involves at least 30 polypeptides within two different sub-pathways of NER known as transcription-coupled repair (TCR-NER) and global genome repair (GGR-NER). TCR refers to the expedited repair of lesions located in the actively transcribed strand of genes by RNA polymerase II (RNAP II). In GGR-NER the first step of damage recognition involves XPC-hHR23B complex together with XPE complex (in prokaryotes, uvrAB complex). The following steps of GGR-NER and TCR-NER are similar.

Genes
  HacjB3_13580: excinuclease ABC, A subunit [K03701]
  HacjB3_00805: excinuclease ABC subunit B [K03702]
  uvrC (HacjB3_00830): excinuclease ABC subunit C [K03703]
  HacjB3_13505: repair helicase [K03657; EC 5.6.2.4]
  ligA (HacjB3_00855): NAD-dependent DNA ligase LigA [K01972; EC 6.5.1.2]
  HacjB3_04705: type III restriction protein res subunit [K10843; EC 5.6.2.4]
  HacjB3_01015: DEAD_2 domain protein [K10844; EC 5.6.2.3]
  HacjB3_10045: helicase [K10844; EC 5.6.2.3]
  HacjB3_14720: replication factor A [K07466]
  HacjB3_02015: Proliferating cell nuclear antigen, PCNA [K04802]
  HacjB3_05215: Proliferating cell nuclear antigen, PCNA [K04802]
